A KEGG organism pathway
Organism: Vreelandella titanicae (Prokaryotes > Bacteria > other Gammaproteobacteria > Vreelandella)
Projected from a reference pathway through KEGG orthologs, so not all of it need apply to this organism.
Only part of this genome's gene assignments is listed here.

Genes
  xth (HZS52_04635): exodeoxyribonuclease III [K01142; EC 3.1.11.2]
  xthA (HZS52_18835): exodeoxyribonuclease III [K01142; EC 3.1.11.2]
  nfo (HZS52_18295): deoxyribonuclease IV [K01151; EC 3.1.21.2]
  HZS52_08445: DNA-3-methyladenine glycosylase I [K01246; EC 3.2.2.20]
  HZS52_04840: DNA-3-methyladenine glycosylase 2 family protein [K01247; EC 3.2.2.21]
  ligA (HZS52_00210): NAD-dependent DNA ligase LigA [K01972; EC 6.5.1.2]
  ligB (HZS52_04080): NAD-dependent DNA ligase LigB [K01972; EC 6.5.1.2]
  polA (HZS52_09860): DNA polymerase I [K02335; EC 2.7.7.7]
  mutY (HZS52_09755): A/G-specific adenine glycosylase [K03575; EC 3.2.2.31]
  ung (HZS52_15810): uracil-DNA glycosylase [K03648; EC 3.2.2.27]
  nei (HZS52_17050): endonuclease VIII [K05522; EC 3.2.2.-, 4.2.99.18]
  HZS52_01640: DHH family phosphoesterase [K07462; EC 3.1.-.-]
  mutM (HZS52_01510): bifunctional DNA-formamidopyrimidine glycosylase/DNA-(apurinic or apyrimidinic site) lyase [K10563; EC 3.2.2.23, 4.2.99.18]
  nth (HZS52_17830): endonuclease III [K10773; EC 3.2.2.-, 4.2.99.18]

This pathway is Base excision repair - Vreelandella titanicae.
KEGG pathway htt03410
Class: Genetic Information Processing > Replication and repair
